A KEGG organism pathway
Organism: Paraburkholderia sp. SOS3 (Prokaryotes > Bacteria > Betaproteobacteria > Paraburkholderia)
Genes are placed on KEGG's reference pathway by orthology. The organism may not use every step.
Only part of this genome's gene assignments is listed here.

[Reaction sequence 1 (genes listed for only part of it)]
(1) Sulfur-carrier protein => Adenylyl-[sulfur-carrier protein]. Reaction R07459.
(2) Adenylyl-[sulfur-carrier protein] => Thiocarboxy-[sulfur-carrier protein]. Reaction R07461.
(3) New starting compound: Glycine => Iminoglycine. Glycine + Oxygen <=> Iminoglycine + Hydrogen peroxide (R07463, EC 1.4.3.19). Catalysed by glycine oxidase: BTO02_18860.
(4) 1-Deoxy-D-xylulose 5-phosphate + Iminoglycine + Thiocarboxy-[sulfur-carrier protein] => 2-[(2R,5Z)-2-Carboxy-4-methylthiazol-5(2H)-ylidene]ethyl phosphate. 1-Deoxy-D-xylulose 5-phosphate + Iminoglycine + Thiocarboxy-[sulfur-carrier protein] <=> 2-[(2R,5Z)-2-Carboxy-4-methylthiazol-5(2H)-ylidene]ethyl phosphate + Sulfur-carrier protein + 2 H2O (R10247, EC 2.8.1.10). Catalysed by thiazole synthase: BTO02_18850.
(5) 2-[(2R,5Z)-2-Carboxy-4-methylthiazol-5(2H)-ylidene]ethyl phosphate => 2-(2-Carboxy-4-methylthiazol-5-yl)ethyl phosphate. Reaction R09977.
(6) New starting compound: Aminoimidazole ribotide => 4-Amino-2-methyl-5-(phosphooxymethyl)pyrimidine. Aminoimidazole ribotide + S-Adenosyl-L-methionine <=> 4-Amino-2-methyl-5-(phosphooxymethyl)pyrimidine + 5'-Deoxyadenosine + L-Methionine + Formate + CO (R03472, EC 4.1.99.17). Catalysed by phosphomethylpyrimidine synthase: BTO02_08720.
(7) 4-Amino-2-methyl-5-(phosphooxymethyl)pyrimidine => 4-Amino-5-hydroxymethyl-2-methylpyrimidine diphosphate. ATP + 4-Amino-2-methyl-5-(phosphooxymethyl)pyrimidine <=> ADP + 4-Amino-5-hydroxymethyl-2-methylpyrimidine diphosphate (R04509, EC 2.7.4.7). Catalysed by hydroxymethylpyrimidine/phosphomethylpyrimidine kinase: BTO02_06880, BTO02_09670.
(8) 4-Amino-5-hydroxymethyl-2-methylpyrimidine diphosphate + 2-(2-Carboxy-4-methylthiazol-5-yl)ethyl phosphate => Thiamin monophosphate. 4-Amino-5-hydroxymethyl-2-methylpyrimidine diphosphate + 2-(2-Carboxy-4-methylthiazol-5-yl)ethyl phosphate <=> Thiamin monophosphate + Diphosphate + CO2 (R10712, EC 2.5.1.3). Catalysed by thiamine-phosphate pyrophosphorylase: BTO02_18845.
(9) Thiamin monophosphate => Thiamin diphosphate. ATP + Thiamin monophosphate <=> ADP + Thiamin diphosphate (R00617, EC 2.7.4.16). Catalysed by thiamine-monophosphate kinase: BTO02_17960.

[Reaction sequence 2 (genes listed for only part of it)]
(1) 5-(2-Hydroxyethyl)-4-methylthiazole => 4-Methyl-5-(2-phosphooxyethyl)thiazole. Reaction R04448.
(2) New starting compound: 4-Amino-5-hydroxymethyl-2-methylpyrimidine => 4-Amino-2-methyl-5-(phosphooxymethyl)pyrimidine. ATP + 4-Amino-5-hydroxymethyl-2-methylpyrimidine <=> ADP + 4-Amino-2-methyl-5-(phosphooxymethyl)pyrimidine (R03471, EC 2.7.1.49). Catalysed by hydroxymethylpyrimidine/phosphomethylpyrimidine kinase: BTO02_06880, BTO02_09670.
(3) 4-Amino-2-methyl-5-(phosphooxymethyl)pyrimidine => 4-Amino-5-hydroxymethyl-2-methylpyrimidine diphosphate. Reaction R04509 (BTO02_06880, BTO02_09670), as in step 7 of reaction sequence 1.
(4) 4-Amino-5-hydroxymethyl-2-methylpyrimidine diphosphate + 4-Methyl-5-(2-phosphooxyethyl)thiazole => Thiamin monophosphate. 4-Amino-5-hydroxymethyl-2-methylpyrimidine diphosphate + 4-Methyl-5-(2-phosphooxyethyl)thiazole <=> Diphosphate + Thiamin monophosphate (R03223, EC 2.5.1.3). Catalysed by thiamine-phosphate pyrophosphorylase: BTO02_18845.

[Further reactions]
  Thiamin monophosphate => Thiamine. Thiamin monophosphate + H2O <=> Thiamine + Orthophosphate (R02135, EC 3.1.3.100). Catalysed by ribosome biogenesis GTPase / thiamine phosphate phosphatase: BTO02_15545.
  Thiamin diphosphate => Thiamin monophosphate. Thiamin diphosphate + H2O <=> Thiamin monophosphate + Orthophosphate (R00615, EC 3.6.1.-). Catalysed by ribosome biogenesis GTPase / thiamine phosphate phosphatase: BTO02_15545.
  Thiamin diphosphate => Thiamin triphosphate. Thiamin diphosphate + ADP <=> Thiamin triphosphate + AMP (R11319, EC 2.7.4.3). Catalysed by adenylate kinase: BTO02_03890.
  Thiamine => 4-Amino-5-hydroxymethyl-2-methylpyrimidine + 5-(2-Hydroxyethyl)-4-methylthiazole. Thiamine + H2O <=> 4-Amino-5-hydroxymethyl-2-methylpyrimidine + 5-(2-Hydroxyethyl)-4-methylthiazole + H+ (R02133, EC 3.5.99.2). Catalysed by thiaminase (transcriptional activator TenA): BTO02_28900.
  4-Amino-5-aminomethyl-2-methylpyrimidine => 4-Amino-5-hydroxymethyl-2-methylpyrimidine. 4-Amino-5-aminomethyl-2-methylpyrimidine + H2O <=> 4-Amino-5-hydroxymethyl-2-methylpyrimidine + Ammonia (R09993, EC 3.5.99.2). Catalysed by thiaminase (transcriptional activator TenA): BTO02_28900.
  D-Glyceraldehyde 3-phosphate + Pyruvate => 1-Deoxy-D-xylulose 5-phosphate. Pyruvate + D-Glyceraldehyde 3-phosphate <=> 1-Deoxy-D-xylulose 5-phosphate + CO2 (R05636, EC 2.2.1.7). Catalysed by 1-deoxy-D-xylulose-5-phosphate synthase: BTO02_20225.
  [Enzyme]-cysteine + L-Cysteine => [Enzyme]-S-sulfanylcysteine. [Enzyme]-cysteine + L-Cysteine <=> [Enzyme]-S-sulfanylcysteine + L-Alanine (R07460, EC 2.8.1.7). Catalysed by cysteine desulfurase: BTO02_09070.

The pathway described above: Thiamine metabolism - Paraburkholderia sp. SOS3
KEGG pathway para00730
Class: Metabolism > Metabolism of cofactors and vitamins
